Organism: Mus musculus (translated from human by orthology)
Evidence: text mining, prediction, high-throughput screens or automatic expansion of pathway diagrams; not curated as such by hand

Text-mined or predicted regulation:
1. E2f4 (Transcription factor E2F4) regulates transcription of [this gene product] [ARACNe-GTEx, HTRIdb, PAZAR, DoRothEA confidence D; PMID 17531812]
2. Transcription factors without a cited paper, each regulates transcription of [this gene product]: E2f1, Egr1, Ets1, Fos, Stat1, Tfap2c [PAZAR, DoRothEA confidence D]; Ep300 [ENCODE-proximal]; Hmgn3, Neurod1, Rara, Smad5, Zbtb11, Zfx [ReMap, DoRothEA confidence D]; Mitf [HOCOMOCO, JASPAR, PAZAR, DoRothEA confidence C]

Target: Gnb2
Identifier: P62880
Protein name: Guanine nucleotide-binding protein G(I)/G(S)/G(T) subunit beta-2